Target: Crabp1
Organism: Rattus norvegicus (translated from human by orthology)
Evidence: text mining, prediction, high-throughput screens or automatic expansion of pathway diagrams; not curated as such by hand
Identifier: A0A8I6G7U4

Text-mined or predicted regulation:
A6HIF3 induces transcription of Crabp1 [ExTRI; PMID 21637844]
Nr2c1 (Nuclear receptor subfamily 2 group C member 1) induces transcription of Crabp1 [ExTRI; PMID 9369481]
Transcription factors without a cited paper, each regulates transcription of Crabp1: A0A8I5ZMQ8, Fos, Foxa1, Hnf4a, Tfap2c [PAZAR, DoRothEA confidence D]